Protoporphyrin-IX biosynthesis in Caballeronia zhejiangensis

Class: Porphyrin-containing compound metabolism. Proteins placed by automatic annotation (unreviewed entries).

Sub-pathway: 5-aminolevulinate from L-glutamyl-tRNA(Glu)
Step 1 of 2: glutamyl-tRNA reductase (EC 1.2.1.70). Genes: hemA (BG60_27190, A0A656QE14)
  (S)-4-amino-5-oxopentanoate + tRNA(Glu) + NADP(+) = L-glutamyl-tRNA(Glu) + NADPH + H(+) [RHEA:12344]
Step 2 of 2: glutamate-1-semialdehyde 2,1-aminomutase (EC 5.4.3.8). Genes: hemL (BG60_29825, A0A656QKI0)
  (S)-4-amino-5-oxopentanoate = 5-aminolevulinate [RHEA:14265]

Sub-pathway: coproporphyrinogen-III from 5-aminolevulinate
Step 1 of 4: porphobilinogen synthase (EC 4.2.1.24). Genes: BG60_15845 (A0A656QCP2)
  2 5-aminolevulinate = porphobilinogen + 2 H2O + H(+) [RHEA:24064]
Step 2 of 4: hydroxymethylbilane synthase (EC 2.5.1.61). Genes: hemC (BG60_30275, A0A656QQT4)
  4 porphobilinogen + H2O = hydroxymethylbilane + 4 NH4(+) [RHEA:13185]
Step 4 of 4: uroporphyrinogen decarboxylase (EC 4.1.1.37). Genes: hemE (BG60_07595, A0A656QGW2)
  uroporphyrinogen III + 4 H(+) = coproporphyrinogen III + 4 CO2 [RHEA:19865]

Sub-pathway: protoporphyrinogen-IX from coproporphyrinogen-III (AdoMet route)
Step 1 of 1: coproporphyrinogen dehydrogenase (EC 1.3.98.3). Genes: BG60_29935 (A0A656QKK2)
  coproporphyrinogen III + 2 S-adenosyl-L-methionine = protoporphyrinogen IX + 2 5'-deoxyadenosine + 2 L-methionine + 2 CO2 [RHEA:15425]

Sub-pathway: protoporphyrinogen-IX from coproporphyrinogen-III (O2 route)
Step 1 of 1: coproporphyrinogen oxidase (EC 1.3.3.3). Genes: hemF (BG60_29170, A0A656QNN2)
  coproporphyrinogen III + O2 + 2 H(+) = protoporphyrinogen IX + 2 CO2 + 2 H2O [RHEA:18257]

Sub-pathway: protoporphyrin-IX from protoporphyrinogen-IX
Step 1 of 1. Genes: BG60_32420 (A0A656QJN6)
  protoporphyrinogen IX + 3 A = protoporphyrin IX + 3 AH2 [RHEA:62000]
